Pathway: Exopolysaccharide biosynthesis - Streptomyces camelliae
KEGG pathway scaj00543
Organism: Streptomyces camelliae (Prokaryotes > Bacteria > Actinomycetota > Streptomyces)
Derived from the reference map by orthology, which does not show that the pathway is active here.
Class: Metabolism > Glycan biosynthesis and metabolism

Extracellular polysaccharides or exopolysaccharides (EPS) are diverse macromolecules synthesized by microorganisms and secreted into the surrounding environment. Major parts of biofilms for bacterial communities are formed by exopolysaccharides, such as colonic acid, alginate, Psl polysaccharide, poly-N-acetyl-glucosamine and vibrio polysaccharide. Other examples of EPSs include amylovoran and stewartan in plant-pathogenic bacteria, as well as industrially used xanthan.

Genes
* O1G22_13930: MraY family glycosyltransferase [K02851; EC 2.7.8.33, 2.7.8.35]
* O1G22_19690: undecaprenyl/decaprenyl-phosphate alpha-N-acetylglucosaminyl 1-phosphate transferase [K02851; EC 2.7.8.33, 2.7.8.35]
